AGORA2 Bifidobacterium longum BG7: Terpenoid backbone biosynthesis
Organism: Bifidobacterium longum BG7
13 reactions and 7 genes.

1. 1-deoxy-D-xylulose 5-phosphate synthase (DXPS), EC 4.1.3.37
   Glyceraldehyde 3-phosphate + H+ + Pyruvate -> CO2 + 1-deoxy-D-xylulose 5-phosphate  (cytosol)
   Genes: Bifidobacterium_longum_BG7__.RAST.CDS.586

2. 1-deoxy-D-xylulose reductoisomerase, reversible (DXPRIr), EC 1.1.1.267
   1-deoxy-D-xylulose 5-phosphate + H+ + NADPH <-> 2-C-methyl-D-erythritol 4-phosphate + NADP+  (cytosol)
   Genes: Bifidobacterium_longum_BG7__.RAST.CDS.1443

3. 2-C-methyl-D-erythritol 4-phosphate cytidylyltransferase (MEPCT), EC 2.7.7.60
   2-C-methyl-D-erythritol 4-phosphate + CTP + H+ -> 4-(cytidine 5-diphospho)-2-C-methyl-D-erythritol + Diphosphate  (cytosol)
   Genes: Bifidobacterium_longum_BG7__.RAST.CDS.359

4. 4-(cytidine 5-diphospho)-2-C-methyl-D-erythritol kinase (CDPMEK), EC 2.7.1.148
   4-(cytidine 5-diphospho)-2-C-methyl-D-erythritol + ATP -> 2-phospho-4-(cytidine 5-diphospho)-2-C-methyl-D-erythritol + ADP + H+  (cytosol)
   Genes: Bifidobacterium_longum_BG7__.RAST.CDS.2060

5. 2-C-methyl-D-erythritol 2,4-cyclodiphosphate synthase (MECDPS), EC 4.6.1.12
   2-phospho-4-(cytidine 5-diphospho)-2-C-methyl-D-erythritol -> 2-C-methyl-D-erythritol 2,4-cyclodiphosphate + CMP  (cytosol)
   Genes: Bifidobacterium_longum_BG7__.RAST.CDS.726

6. 2C-methyl-D-erythritol 2,4 cyclodiphosphate dehydratase (MECDPDH2), EC 1.17.7.1
   2-C-methyl-D-erythritol 2,4-cyclodiphosphate + NADH -> 1-hydroxy-2-methyl-2-(E)-butenyl 4-diphosphate + H2O + NAD+  (cytosol)
   Genes: Bifidobacterium_longum_BG7__.RAST.CDS.1442

7. 1-hydroxy-2-methyl-2-(E)-butenyl 4-diphosphate reductase (dmpp) (DMPPS), EC 1.17.1.2
   1-hydroxy-2-methyl-2-(E)-butenyl 4-diphosphate + H+ + NADH -> Dimethylallyl diphosphate + H2O + NAD+  (cytosol)
   Genes: Bifidobacterium_longum_BG7__.RAST.CDS.1326

8. 4-hydroxy-3-methylbut-2-enyl diphosphate reductase (NADP), reversible (DMPPS2r), EC 1.17.1.2
   1-hydroxy-2-methyl-2-(E)-butenyl 4-diphosphate + H+ + NADPH <-> Dimethylallyl diphosphate + H2O + NADP+  (cytosol)
   Genes: Bifidobacterium_longum_BG7__.RAST.CDS.1326

9. 1-hydroxy-2-methyl-2-(E)-butenyl 4-diphosphate reductase (ipdp) (IPDPS), EC 1.17.1.2
   1-hydroxy-2-methyl-2-(E)-butenyl 4-diphosphate + H+ + NADH -> H2O + Isopentenyl diphosphate + NAD+  (cytosol)
   Genes: Bifidobacterium_longum_BG7__.RAST.CDS.1326

10. all-trans-Heptaprenyltransferase (HETT), EC 2.5.1.90
   all-trans-Heptaprenyl diphosphate + Isopentenyl diphosphate -> all-trans-Octaprenyl diphosphate + Diphosphate  (cytosol)

11. trans-hexaprenyltranstransferase (HEXTT), EC 2.5.1.30
   all-trans-Hexaprenyl diphosphate + Isopentenyl diphosphate -> all-trans-Heptaprenyl diphosphate + Diphosphate  (cytosol)

12. Hexaprenyl-pyrophosphate-synthase (IPFPHS), EC 2.5.1.83
   Farnesyl diphosphate + 3 Isopentenyl diphosphate -> all-trans-Hexaprenyl diphosphate + 3 Diphosphate  (cytosol)

13. isopentenyl-diphosphateNAD(P)+ oxidoreductase (IPDPS2), EC 1.17.1.2
   1-hydroxy-2-methyl-2-(E)-butenyl 4-diphosphate + H+ + NADPH -> H2O + Isopentenyl diphosphate + NADP+  (cytosol)
   Genes: Bifidobacterium_longum_BG7__.RAST.CDS.1326

Genes: Bifidobacterium_longum_BG7__.RAST.CDS.2060, Bifidobacterium_longum_BG7__.RAST.CDS.1326, Bifidobacterium_longum_BG7__.RAST.CDS.1443, Bifidobacterium_longum_BG7__.RAST.CDS.586, Bifidobacterium_longum_BG7__.RAST.CDS.1442, Bifidobacterium_longum_BG7__.RAST.CDS.726, Bifidobacterium_longum_BG7__.RAST.CDS.359